A KEGG organism pathway
Organism: Herbaspirillum hiltneri (Prokaryotes > Bacteria > Betaproteobacteria > Herbaspirillum)
Genes are placed on KEGG's reference pathway by orthology. The organism may not use every step.

[Reactions]
  5-Oxopentanoate <=> Glutarate. 5-Oxopentanoate + NAD+ + H2O <=> Glutarate + NADH + H+ (R02401, EC 1.2.1.20). Catalysed by succinate-semialdehyde dehydrogenase / glutarate-semialdehyde dehydrogenase: gabD (F506_04010), gabD (F506_12945), F506_18520.
  Crotonoyl-CoA => (S)-3-Hydroxybutanoyl-CoA. (S)-3-Hydroxybutanoyl-CoA <=> Crotonoyl-CoA + H2O (R03026, EC 4.2.1.17). Catalysed by enoyl-CoA hydratase: F506_01975.
  Acetoacetyl-CoA => Acetyl-CoA. 2 Acetyl-CoA <=> CoA + Acetoacetyl-CoA (R00238, EC 2.3.1.9). Catalysed by acetyl-CoA C-acetyltransferase: F506_02355, F506_04330, F506_17595, F506_20580.
  Delta1-Piperideine-2-carboxylate => L-Pipecolate. L-Pipecolate + NADP+ <=> Delta1-Piperideine-2-carboxylate + NADPH + H+ (R02203, EC 1.5.1.1). Catalysed by 1-piperideine-2-carboxylate/1-pyrroline-2-carboxylate reductase [NAD(P)H]: F506_21360.
  L-2-Aminoadipate 6-semialdehyde <=> L-2-Aminoadipate (R13037). Catalysed by L-aminoadipate-semialdehyde dehydrogenase: F506_05185, F506_08250.
  [Dihydrolipoyllysine-residue succinyltransferase] S-glutaryldihydrolipoyllysine => Glutaryl-CoA. Glutaryl-CoA + Enzyme N6-(dihydrolipoyl)lysine <=> CoA + [Dihydrolipoyllysine-residue succinyltransferase] S-glutaryldihydrolipoyllysine (R02571, EC 2.3.1.61). Catalysed by 2-oxoglutarate dehydrogenase E2 component (dihydrolipoamide succinyltransferase): F506_10840.
  Enzyme N6-(dihydrolipoyl)lysine => Enzyme N6-(lipoyl)lysine. Enzyme N6-(dihydrolipoyl)lysine + NAD+ <=> Enzyme N6-(lipoyl)lysine + NADH + H+ (R07618, EC 1.8.1.4). Catalysed by dihydrolipoyl dehydrogenase: F506_04005, F506_08280, F506_10845.
  D-Lysine <=> 6-Amino-2-oxohexanoate. D-Lysine + 2-Oxo acid <=> 6-Amino-2-oxohexanoate + D-Amino acid (R02851, EC 2.6.1.21). Catalysed by D-alanine transaminase: F506_22290.
  Delta1-Piperideine-2-carboxylate => L-Pipecolate. L-Pipecolate + NAD+ <=> Delta1-Piperideine-2-carboxylate + NADH + H+ (R02201, EC 1.5.1.1). Catalysed by 1-piperideine-2-carboxylate/1-pyrroline-2-carboxylate reductase [NAD(P)H]: F506_21360.
  4-Trimethylammoniobutanal => 4-Trimethylammoniobutanoate. 4-Trimethylammoniobutanal + NAD+ + H2O <=> 4-Trimethylammoniobutanoate + NADH + H+ (R03283, EC 1.2.1.3). Catalysed by aldehyde dehydrogenase (NAD+): F506_12335, F506_16155, F506_21210.

The pathway described above: Lysine degradation - Herbaspirillum hiltneri
KEGG pathway hht00310
Class: Metabolism > Amino acid metabolism
